A KEGG organism pathway
Organism: Xanthomonas oryzae pv. oryzicola BLS256 (Prokaryotes > Bacteria > other Gammaproteobacteria > Xanthomonas)
The steps and any description are KEGG's general ones. This genome's genes are matched to them by orthology.

[Reactions]
L-Aspartate => 4-Phospho-L-aspartate. ATP + L-Aspartate <=> ADP + 4-Phospho-L-aspartate (R00480, EC 2.7.2.4). Catalysed by bifunctional aspartokinase / homoserine dehydrogenase 1: XOC_2197; bifunctional diaminopimelate decarboxylase / aspartate kinase: XOC_1504.
Sulfate => Adenylyl sulfate. ATP + Sulfate <=> Diphosphate + Adenylyl sulfate (R00529, EC 2.7.7.4). Catalysed by bifunctional enzyme CysN/CysC: raxQ (XOC_3568); sulfate adenylyltransferase subunit 2: raxP (XOC_3569).
Pyruvate + L-Aspartate 4-semialdehyde => (2S,4S)-4-Hydroxy-2,3,4,5-tetrahydrodipicolinate. L-Aspartate 4-semialdehyde + Pyruvate <=> (2S,4S)-4-Hydroxy-2,3,4,5-tetrahydrodipicolinate + H2O (R10147, EC 4.3.3.7). Catalysed by 4-hydroxy-tetrahydrodipicolinate synthase: dapA (XOC_2147).
(2S,4S)-4-Hydroxy-2,3,4,5-tetrahydrodipicolinate => 2,3,4,5-Tetrahydrodipicolinate. 2,3,4,5-Tetrahydrodipicolinate + NAD+ + H2O <=> (2S,4S)-4-Hydroxy-2,3,4,5-tetrahydrodipicolinate + NADH + H+ (R04198, EC 1.17.1.8). Catalysed by 4-hydroxy-tetrahydrodipicolinate reductase: dapB (XOC_2249).
(2S,4S)-4-Hydroxy-2,3,4,5-tetrahydrodipicolinate => 2,3,4,5-Tetrahydrodipicolinate. 2,3,4,5-Tetrahydrodipicolinate + NADP+ + H2O <=> (2S,4S)-4-Hydroxy-2,3,4,5-tetrahydrodipicolinate + NADPH + H+ (R04199, EC 1.17.1.8). Catalysed by 4-hydroxy-tetrahydrodipicolinate reductase: dapB.

[Other genes on the map]
asd (XOC_2959): aspartate-semialdehyde dehydrogenase [K00133; EC 1.2.1.11]

Name of this pathway: Monobactam biosynthesis - Xanthomonas oryzae pv. oryzicola BLS256
KEGG pathway xor00261
Class: Metabolism > Biosynthesis of other secondary metabolites
